Pathway: Sesquiterpenoid and triterpenoid biosynthesis - Streptomyces coelicolor
KEGG pathway sco00909
Organism: Streptomyces coelicolor (Prokaryotes > Bacteria > Actinomycetota > Streptomyces)
Genes are placed on KEGG's reference pathway by orthology. The organism may not use every step.
Class: Metabolism > Metabolism of terpenoids and polyketides

Reactions
  Squalene <=> Diploptene (R07322, EC 5.4.99.17). Catalysed by squalene-hopene/tetraprenyl-beta-curcumene cyclase: SC6A5.13 (SCO6764).
  Squalene => Diplopterol. Squalene + H2O <=> Diplopterol (R07323, EC 4.2.1.129). Catalysed by squalene-hopene/tetraprenyl-beta-curcumene cyclase: SC6A5.13.
  trans,trans-Farnesyl diphosphate => (1E,4S,5E,7R)-Germacra-1(10),5-dien-11-ol. trans,trans-Farnesyl diphosphate + H2O <=> (1E,4S,5E,7R)-Germacra-1(10),5-dien-11-ol + Diphosphate (R07647, EC 4.2.3.22). Catalysed by germacradienol/geosmin synthase: SC9B1.20 (SCO6073).
  (1E,4S,5E,7R)-Germacra-1(10),5-dien-11-ol => Geosmin. (1E,4S,5E,7R)-Germacra-1(10),5-dien-11-ol + H2O <=> Geosmin + Acetone (R09487, EC 4.1.99.16). Catalysed by germacradienol/geosmin synthase: SC9B1.20.
  trans,trans-Farnesyl diphosphate => (-)-Germacrene D. trans,trans-Farnesyl diphosphate <=> (-)-Germacrene D + Diphosphate (R07648, EC 4.2.3.75). Catalysed by germacradienol/geosmin synthase: SC9B1.20.
  trans,trans-Farnesyl diphosphate => (+)-epi-Isozizaene. trans,trans-Farnesyl diphosphate <=> (+)-epi-Isozizaene + Diphosphate (R07830, EC 4.2.3.37). Catalysed by epi-isozizaene synthase: SC7E4.19 (SCO5222).
  (+)-epi-Isozizaene => (5S)-Albaflavenol. (+)-epi-Isozizaene + 2 Reduced [2Fe-2S] ferredoxin + 2 H+ + Oxygen <=> (5S)-Albaflavenol + 2 Oxidized [2Fe-2S] ferredoxin + H2O (R08851, EC 1.14.15.39). Catalysed by epi-isozizaene 5-monooxygenase / beta-farnesene synthase: SC7E4.20 (SCO5223).
  (5S)-Albaflavenol => Albaflavenone. (5S)-Albaflavenol + 2 Reduced [2Fe-2S] ferredoxin + 2 H+ + Oxygen <=> Albaflavenone + 2 Oxidized [2Fe-2S] ferredoxin + 2 H2O (R08852, EC 1.14.15.39). Catalysed by epi-isozizaene 5-monooxygenase / beta-farnesene synthase: SC7E4.20.
  (5S)-Albaflavenol => Albaflavenone. (5R)-Albaflavenol + 2 Reduced [2Fe-2S] ferredoxin + 2 H+ + Oxygen <=> Albaflavenone + 2 Oxidized [2Fe-2S] ferredoxin + 2 H2O (R08854, EC 1.14.15.39). Catalysed by epi-isozizaene 5-monooxygenase / beta-farnesene synthase: SC7E4.20.
  (+)-epi-Isozizaene => (5S)-Albaflavenol. (+)-epi-Isozizaene + 2 Reduced [2Fe-2S] ferredoxin + 2 H+ + Oxygen <=> (5R)-Albaflavenol + 2 Oxidized [2Fe-2S] ferredoxin + H2O (R08853, EC 1.14.15.39). Catalysed by epi-isozizaene 5-monooxygenase / beta-farnesene synthase: SC7E4.20.
  trans,trans-Farnesyl diphosphate => beta-Farnesene. trans,trans-Farnesyl diphosphate <=> beta-Farnesene + Diphosphate (R08695, EC 4.2.3.47). Catalysed by epi-isozizaene 5-monooxygenase / beta-farnesene synthase: SC7E4.20.
